1 > 2 > 12
Solanum tuberosum, MapMan bin assignment (Mercator4 v7, UniTato)

Identifier: 1.2.12
Parent bin: Photosynthesis > calvin cycle

Genes assigned to this bin (1):
- Soltu.DM.11G004640
